Organism: Fusarium pseudograminearum CS3096. Proteins placed by automatic annotation (unreviewed entries).

Other members. Genes: FPSE_04261 (K3VPA0)

Pathway: carnitine biosynthesis (amine and polyamine biosynthesis) in Fusarium pseudograminearum CS3096.
